Organism: Kalanchoe marnieriana
Source: PlantRegMap (part 1 of 2)
Method: promoter scan with the factor's binding motif, no further support

Genes with the motif in their promoter (2136):
Kalax.0004s0287, Kalax.0399s0021, Kalax.0062s0103, Kalax.0192s0044, Kalax.0735s0004, Kalax.0023s0050, Kalax.0770s0008, Kalax.0669s0030, Kalax.0180s0034, Kalax.0132s0020, Kalax.0408s0022, Kalax.0189s0030, Kalax.0329s0035, Kalax.0475s0016, Kalax.0229s0072, Kalax.0136s0082, Kalax.0655s0001, Kalax.0026s0108, Kalax.0065s0065, Kalax.0014s0024, Kalax.0560s0009, Kalax.0305s0045, Kalax.0290s0006, Kalax.0580s0015, Kalax.0622s0008,
Kalax.1176s0010, Kalax.0180s0028, Kalax.0230s0023, Kalax.0220s0055, Kalax.0217s0056, Kalax.0613s0010, Kalax.0481s0005, Kalax.1256s0001, Kalax.0725s0011, Kalax.0386s0003, Kalax.0032s0128, Kalax.0201s0052, Kalax.0022s0200, Kalax.0008s0092, Kalax.0293s0021, Kalax.0767s0012, Kalax.0512s0011, Kalax.1035s0004, Kalax.0087s0016, Kalax.0137s0015, Kalax.0097s0028, Kalax.0165s0032, Kalax.0905s0013, Kalax.0187s0013, Kalax.0282s0026,
Kalax.0081s0035, Kalax.0153s0020, Kalax.0081s0093, Kalax.0116s0017, Kalax.1125s0004, Kalax.0170s0013, Kalax.0279s0012, Kalax.0414s0033, Kalax.0015s0141, Kalax.0346s0006, Kalax.0086s0022, Kalax.0429s0017, Kalax.0031s0126, Kalax.0125s0034, Kalax.0130s0068, Kalax.0969s0005, Kalax.0005s0296, Kalax.0140s0047, Kalax.0026s0169, Kalax.0110s0092, Kalax.0248s0035, Kalax.1212s0002, Kalax.0962s0005, Kalax.0370s0007, Kalax.0022s0054,
Kalax.0019s0057, Kalax.0516s0020, Kalax.0605s0002, Kalax.0375s0011, Kalax.0394s0007, Kalax.0069s0055, Kalax.0044s0035, Kalax.0130s0006, Kalax.0230s0044, Kalax.0276s0001, Kalax.0008s0127, Kalax.0196s0055, Kalax.0018s0098, Kalax.0017s0191, Kalax.0028s0056, Kalax.0275s0024, Kalax.0061s0145, Kalax.0177s0064, Kalax.0284s0027, Kalax.0005s0030, Kalax.0592s0020, Kalax.0448s0021, Kalax.0646s0030, Kalax.0687s0018, Kalax.0007s0217,
Kalax.0041s0028, Kalax.0124s0002, Kalax.0248s0050, Kalax.1254s0009, Kalax.0102s0077, Kalax.0336s0002, Kalax.0011s0054, Kalax.0433s0005, Kalax.0636s0009, Kalax.0058s0025, Kalax.0122s0046, Kalax.0002s0190, Kalax.0097s0027, Kalax.0096s0030, Kalax.0061s0148, Kalax.0726s0010, Kalax.0013s0129, Kalax.0320s0008, Kalax.0900s0010, Kalax.0136s0095, Kalax.0264s0027, Kalax.0475s0023, Kalax.0493s0030, Kalax.0190s0003, Kalax.0229s0053,
Kalax.1369s0003, Kalax.0991s0004, Kalax.0329s0038, Kalax.0573s0006, Kalax.0210s0005, Kalax.0091s0073, Kalax.0371s0025, Kalax.0112s0095, Kalax.0605s0001, Kalax.0513s0009, Kalax.1129s0005, Kalax.0136s0003, Kalax.0060s0102, Kalax.0310s0072, Kalax.0046s0005, Kalax.0166s0072, Kalax.0026s0015, Kalax.0187s0047, Kalax.0069s0049, Kalax.0583s0008, Kalax.0023s0065, Kalax.0357s0019, Kalax.1389s0001, Kalax.0233s0003, Kalax.0189s0040,
Kalax.0544s0025, Kalax.0296s0039, Kalax.0033s0049, Kalax.0066s0029, Kalax.0776s0004, Kalax.0083s0054, Kalax.0601s0025, Kalax.0038s0104, Kalax.0315s0001, Kalax.0514s0019, Kalax.0436s0009, Kalax.0531s0017, Kalax.0601s0024, Kalax.0060s0066, Kalax.0203s0017, Kalax.0002s0297, Kalax.0236s0029, Kalax.0463s0007, Kalax.1470s0003, Kalax.0010s0153, Kalax.0858s0012, Kalax.0245s0011, Kalax.0983s0008, Kalax.0177s0054, Kalax.0510s0025,
Kalax.0355s0010, Kalax.0023s0083, Kalax.0574s0027, Kalax.0445s0021, Kalax.0050s0041, Kalax.0026s0023, Kalax.0145s0002, Kalax.0003s0137, Kalax.0058s0047, Kalax.0112s0057, Kalax.0071s0006, Kalax.0328s0026, Kalax.0132s0041, Kalax.0005s0045, Kalax.0571s0014, Kalax.0037s0096, Kalax.0505s0019, Kalax.0165s0029, Kalax.0005s0141, Kalax.0271s0019, Kalax.0105s0020, Kalax.0345s0012, Kalax.0075s0052, Kalax.0573s0021, Kalax.0102s0019,
Kalax.0086s0082, Kalax.1569s0002, Kalax.0946s0003, Kalax.0020s0065, Kalax.0103s0078, Kalax.0130s0042, Kalax.0472s0018, Kalax.0611s0014, Kalax.0869s0010, Kalax.0063s0101, Kalax.0001s0003, Kalax.0040s0120, Kalax.0027s0146, Kalax.0241s0032, Kalax.0171s0043, Kalax.0233s0039, Kalax.0609s0004, Kalax.0097s0049, Kalax.0019s0028, Kalax.0005s0249, Kalax.0541s0028, Kalax.0677s0022, Kalax.0145s0043, Kalax.0245s0019, Kalax.1804s0001,
Kalax.0605s0011, Kalax.0178s0092, Kalax.1166s0003, Kalax.0034s0035, Kalax.0009s0031, Kalax.0034s0157, Kalax.0822s0018, Kalax.0275s0011, Kalax.0079s0069, Kalax.0011s0029, Kalax.0017s0060, Kalax.1027s0004, Kalax.0643s0026, Kalax.0124s0041, Kalax.0285s0014, Kalax.0191s0049, Kalax.0920s0008, Kalax.0336s0029, Kalax.0010s0144, Kalax.0007s0127, Kalax.0293s0011, Kalax.0396s0032, Kalax.1034s0007, Kalax.0205s0061, Kalax.0221s0022,
Kalax.0019s0114, Kalax.0273s0021, Kalax.0555s0031, Kalax.0084s0058, Kalax.0163s0025, Kalax.0485s0017, Kalax.0799s0008, Kalax.0039s0021, Kalax.1357s0003, Kalax.0193s0015, Kalax.0277s0019, Kalax.0592s0021, Kalax.0095s0088, Kalax.0088s0054, Kalax.1537s0001, Kalax.0881s0004, Kalax.1109s0007, Kalax.0014s0121, Kalax.0345s0047, Kalax.0776s0002, Kalax.0371s0036, Kalax.1180s0008, Kalax.0008s0080, Kalax.0294s0008, Kalax.0419s0029,
Kalax.0126s0065, Kalax.0008s0027, Kalax.0905s0014, Kalax.0327s0045, Kalax.0138s0059, Kalax.0698s0011, Kalax.1576s0003, Kalax.0198s0006, Kalax.0394s0055, Kalax.0132s0019, Kalax.0751s0015, Kalax.0654s0017, Kalax.0641s0010, Kalax.0426s0011, Kalax.0052s0124, Kalax.0272s0034, Kalax.0721s0009, Kalax.0152s0009, Kalax.0063s0035, Kalax.0038s0137, Kalax.0091s0068, Kalax.0005s0105, Kalax.0307s0043, Kalax.1059s0009, Kalax.0126s0066,
Kalax.0889s0017, Kalax.0021s0135, Kalax.0069s0058, Kalax.0004s0156, Kalax.0138s0045, Kalax.0063s0093, Kalax.0394s0054, Kalax.1475s0002, Kalax.0608s0027, Kalax.0028s0190, Kalax.0296s0016, Kalax.0043s0050, Kalax.0008s0222, Kalax.0882s0008, Kalax.0852s0010, Kalax.0611s0013, Kalax.0080s0004, Kalax.0056s0040, Kalax.0271s0030, Kalax.0011s0060, Kalax.1924s0001, Kalax.0495s0025, Kalax.0204s0086, Kalax.0032s0112, Kalax.0029s0036,
Kalax.0198s0015, Kalax.0486s0009, Kalax.0030s0104, Kalax.0009s0282, Kalax.0105s0013, Kalax.0013s0023, Kalax.0016s0147, Kalax.0662s0011, Kalax.1476s0001, Kalax.0960s0003, Kalax.0001s0260, Kalax.0002s0088, Kalax.0010s0010, Kalax.0606s0021, Kalax.0949s0013, Kalax.0044s0009, Kalax.0199s0030, Kalax.0672s0033, Kalax.0880s0009, Kalax.0064s0070, Kalax.0038s0103, Kalax.0786s0011, Kalax.0189s0046, Kalax.1072s0005, Kalax.0292s0043,
Kalax.1285s0004, Kalax.1529s0001, Kalax.0207s0005, Kalax.0036s0096, Kalax.0022s0110, Kalax.0005s0176, Kalax.0453s0026, Kalax.2765s0001, Kalax.0890s0002, Kalax.0085s0016, Kalax.0105s0045, Kalax.0493s0008, Kalax.0044s0159, Kalax.0363s0001, Kalax.1512s0004, Kalax.0434s0015, Kalax.0014s0135, Kalax.0057s0047, Kalax.0135s0029, Kalax.0125s0030, Kalax.0028s0106, Kalax.0166s0078, Kalax.0140s0019, Kalax.0600s0005, Kalax.0008s0199,
Kalax.1205s0005, Kalax.0429s0025, Kalax.0630s0007, Kalax.0384s0006, Kalax.0255s0004, Kalax.0068s0064, Kalax.0135s0076, Kalax.0377s0002, Kalax.0185s0034, Kalax.0249s0054, Kalax.1616s0001, Kalax.0019s0169, Kalax.0134s0040, Kalax.0410s0016, Kalax.0160s0038, Kalax.0058s0078, Kalax.0317s0018, Kalax.0460s0023, Kalax.0050s0028, Kalax.0389s0023, Kalax.0062s0043, Kalax.0056s0115, Kalax.1116s0004, Kalax.1449s0007, Kalax.0022s0006,
Kalax.0252s0007, Kalax.0513s0004, Kalax.1952s0001, Kalax.0017s0226, Kalax.0956s0008, Kalax.0012s0225, Kalax.0005s0153, Kalax.0531s0001, Kalax.0253s0057, Kalax.0014s0023, Kalax.0644s0010, Kalax.0129s0047, Kalax.0633s0013, Kalax.1832s0002, Kalax.0335s0004, Kalax.0742s0011, Kalax.0372s0026, Kalax.0091s0066, Kalax.0355s0016, Kalax.0581s0022, Kalax.0560s0008, Kalax.0463s0022, Kalax.0033s0048, Kalax.0276s0038, Kalax.0073s0014,
Kalax.0012s0226, Kalax.0073s0058, Kalax.0474s0023, Kalax.0570s0008, Kalax.0024s0056, Kalax.0240s0034, Kalax.0192s0023, Kalax.0042s0058, Kalax.0623s0023, Kalax.0010s0194, Kalax.0063s0011, Kalax.0019s0033, Kalax.1408s0002, Kalax.0998s0007, Kalax.0176s0006, Kalax.0447s0021, Kalax.0461s0016, Kalax.0203s0038, Kalax.0031s0127, Kalax.0946s0002, Kalax.0283s0030, Kalax.0162s0102, Kalax.0437s0026, Kalax.0338s0002, Kalax.0079s0054,
Kalax.1165s0007, Kalax.0011s0207, Kalax.0260s0003, Kalax.1442s0006, Kalax.0117s0084, Kalax.0340s0021, Kalax.0088s0077, Kalax.0354s0029, Kalax.0711s0010, Kalax.0176s0062, Kalax.0235s0043, Kalax.0125s0040, Kalax.0409s0015, Kalax.0004s0252, Kalax.0654s0013, Kalax.0375s0041, Kalax.0249s0018, Kalax.0030s0149, Kalax.0136s0089, Kalax.0218s0059, Kalax.0298s0058, Kalax.0099s0051, Kalax.0158s0067, Kalax.0022s0164, Kalax.0832s0002,
Kalax.0126s0041, Kalax.0033s0112, Kalax.0351s0019, Kalax.0023s0034, Kalax.0009s0062, Kalax.0149s0060, Kalax.0087s0065, Kalax.0715s0002, Kalax.0018s0013, Kalax.0289s0046, Kalax.0138s0011, Kalax.0272s0008, Kalax.0013s0091, Kalax.0269s0035, Kalax.0278s0019, Kalax.0145s0051, Kalax.0039s0106, Kalax.0491s0008, Kalax.0110s0089, Kalax.0023s0080, Kalax.0184s0034, Kalax.0062s0065, Kalax.0704s0007, Kalax.0069s0078, Kalax.0510s0036,
Kalax.0383s0021, Kalax.1254s0008, Kalax.0195s0023, Kalax.0368s0037, Kalax.0090s0031, Kalax.0008s0196, Kalax.0161s0007, Kalax.0002s0085, Kalax.0088s0064, Kalax.0411s0029, Kalax.0051s0033, Kalax.1530s0002, Kalax.0137s0004, Kalax.0092s0071, Kalax.0522s0015, Kalax.0002s0186, Kalax.0001s0056, Kalax.0073s0090, Kalax.1043s0012, Kalax.0711s0013, Kalax.0646s0015, Kalax.0267s0064, Kalax.0435s0022, Kalax.0908s0005, Kalax.0198s0022,
Kalax.0943s0018, Kalax.0178s0084, Kalax.0336s0003, Kalax.0019s0140, Kalax.0142s0015, Kalax.0995s0013, Kalax.1143s0003, Kalax.0310s0015, Kalax.0458s0010, Kalax.0013s0021, Kalax.0250s0012, Kalax.0140s0097, Kalax.1007s0007, Kalax.0747s0010, Kalax.0920s0005, Kalax.0046s0034, Kalax.0721s0012, Kalax.0292s0030, Kalax.0156s0067, Kalax.0534s0006, Kalax.0568s0030, Kalax.0045s0041, Kalax.0223s0016, Kalax.0439s0042, Kalax.0280s0014,
Kalax.0298s0059, Kalax.1194s0010, Kalax.0094s0017, Kalax.0084s0029, Kalax.0941s0003, Kalax.0445s0017, Kalax.0075s0018, Kalax.0109s0093, Kalax.0852s0001, Kalax.0008s0203, Kalax.0190s0026, Kalax.0271s0010, Kalax.0112s0096, Kalax.0949s0004, Kalax.0828s0011, Kalax.0165s0058, Kalax.0186s0032, Kalax.0234s0009, Kalax.0267s0026, Kalax.1064s0006, Kalax.0008s0012, Kalax.0164s0099, Kalax.0362s0018, Kalax.0150s0025, Kalax.0166s0079,
Kalax.0028s0104, Kalax.0785s0014, Kalax.0275s0021, Kalax.0177s0068, Kalax.0685s0017, Kalax.0105s0068, Kalax.0003s0149, Kalax.0119s0027, Kalax.0127s0064, Kalax.0070s0033, Kalax.0368s0023, Kalax.0214s0009, Kalax.0011s0155, Kalax.0929s0004, Kalax.0043s0131, Kalax.0016s0145, Kalax.0034s0106, Kalax.0139s0071, Kalax.0114s0023, Kalax.0231s0023, Kalax.0549s0018, Kalax.0231s0046, Kalax.0168s0037, Kalax.0793s0010, Kalax.0135s0054,
Kalax.0140s0007, Kalax.0582s0014, Kalax.0045s0109, Kalax.1135s0005, Kalax.1068s0008, Kalax.0822s0002, Kalax.0044s0116, Kalax.1325s0010, Kalax.0481s0018, Kalax.0300s0001, Kalax.0640s0009, Kalax.0050s0016, Kalax.0908s0010, Kalax.0039s0167, Kalax.0177s0023, Kalax.0726s0004, Kalax.0847s0004, Kalax.0910s0012, Kalax.0299s0007, Kalax.0377s0038, Kalax.0041s0057, Kalax.0297s0025, Kalax.0276s0027, Kalax.0414s0013, Kalax.0828s0015,
Kalax.0071s0049, Kalax.0914s0010, Kalax.0948s0003, Kalax.0778s0010, Kalax.0556s0017, Kalax.0012s0020, Kalax.1426s0004, Kalax.0206s0002, Kalax.0017s0201, Kalax.0022s0187, Kalax.0144s0009, Kalax.0905s0002, Kalax.0005s0252, Kalax.0462s0011, Kalax.0304s0012, Kalax.0259s0010, Kalax.0132s0043, Kalax.1350s0004, Kalax.0992s0001, Kalax.1660s0002, Kalax.0033s0151, Kalax.0449s0001, Kalax.0031s0101, Kalax.0096s0063, Kalax.0107s0060,
Kalax.0304s0038, Kalax.0249s0035, Kalax.0773s0012, Kalax.0085s0093, Kalax.0384s0019, Kalax.0024s0026, Kalax.0375s0031, Kalax.0229s0073, Kalax.0002s0068, Kalax.0395s0024, Kalax.0029s0012, Kalax.0317s0020, Kalax.0243s0008, Kalax.0017s0152, Kalax.0075s0076, Kalax.0919s0003, Kalax.0672s0032, Kalax.0985s0003, Kalax.0066s0022, Kalax.0010s0202, Kalax.0087s0002, Kalax.0141s0010, Kalax.0022s0111, Kalax.0765s0014, Kalax.0334s0012,
Kalax.0515s0015, Kalax.0583s0010, Kalax.0335s0048, Kalax.0176s0056, Kalax.0865s0014, Kalax.0126s0021, Kalax.0016s0076, Kalax.0162s0010, Kalax.0019s0073, Kalax.0544s0042, Kalax.0225s0045, Kalax.0810s0011, Kalax.0401s0011, Kalax.0064s0082, Kalax.0558s0007, Kalax.0014s0045, Kalax.0046s0094, Kalax.0345s0018, Kalax.0131s0061, Kalax.0077s0067, Kalax.0002s0237, Kalax.0114s0054, Kalax.0102s0025, Kalax.0012s0257, Kalax.1616s0002,
Kalax.0060s0025, Kalax.0252s0039, Kalax.0559s0027, Kalax.0693s0020, Kalax.1373s0003, Kalax.0222s0024, Kalax.0015s0106, Kalax.0075s0051, Kalax.0104s0008, Kalax.0025s0112, Kalax.0186s0013, Kalax.0585s0009, Kalax.0435s0007, Kalax.0355s0030, Kalax.0098s0033, Kalax.0018s0059, Kalax.0090s0009, Kalax.0019s0006, Kalax.0355s0007, Kalax.0241s0037, Kalax.0100s0034, Kalax.0672s0022, Kalax.0034s0170, Kalax.0012s0218, Kalax.0408s0042,
Kalax.1832s0003, Kalax.0058s0100, Kalax.0125s0033, Kalax.0310s0007, Kalax.0315s0036, Kalax.0100s0011, Kalax.0092s0005, Kalax.0906s0013, Kalax.0003s0269, Kalax.0178s0047, Kalax.1150s0013, Kalax.0012s0076, Kalax.0769s0003, Kalax.0168s0019, Kalax.0375s0010, Kalax.1264s0002, Kalax.0137s0068, Kalax.1274s0002, Kalax.0319s0002, Kalax.0252s0008, Kalax.0359s0033, Kalax.0080s0033, Kalax.0021s0073, Kalax.0152s0029, Kalax.1035s0007,
Kalax.0018s0066, Kalax.0949s0014, Kalax.0007s0225, Kalax.0585s0006, Kalax.0715s0016, Kalax.0049s0002, Kalax.0387s0037, Kalax.0285s0035, Kalax.0013s0247, Kalax.1381s0002, Kalax.0845s0003, Kalax.0035s0032, Kalax.2061s0001, Kalax.0816s0012, Kalax.0611s0017, Kalax.1146s0002, Kalax.0082s0084, Kalax.0558s0006, Kalax.1013s0006, Kalax.0350s0005, Kalax.1306s0002, Kalax.0383s0017, Kalax.0329s0050, Kalax.0888s0002, Kalax.0358s0003,
Kalax.0327s0034, Kalax.0634s0026, Kalax.0375s0052, Kalax.0152s0004, Kalax.0258s0072, Kalax.0396s0038, Kalax.0190s0046, Kalax.0014s0162, Kalax.1142s0008, Kalax.0029s0087, Kalax.0446s0014, Kalax.0899s0005, Kalax.0382s0001, Kalax.0196s0056, Kalax.0740s0011, Kalax.0263s0010, Kalax.0137s0041, Kalax.0086s0038, Kalax.0573s0009, Kalax.0233s0025, Kalax.0037s0043, Kalax.0024s0046, Kalax.0925s0010, Kalax.0684s0008, Kalax.0958s0008,
Kalax.0010s0170, Kalax.0004s0286, Kalax.1726s0001, Kalax.0297s0024, Kalax.0487s0017, Kalax.0067s0026, Kalax.0879s0006, Kalax.0022s0193, Kalax.0006s0082, Kalax.0088s0030, Kalax.0283s0032, Kalax.0112s0048, Kalax.0136s0056, Kalax.0543s0011, Kalax.0250s0022, Kalax.0108s0051, Kalax.0238s0015, Kalax.1351s0004, Kalax.0186s0016, Kalax.0062s0073, Kalax.0756s0008, Kalax.0014s0171, Kalax.0011s0099, Kalax.0014s0120, Kalax.0145s0027,
Kalax.0399s0012, Kalax.0591s0013, Kalax.0018s0091, Kalax.0015s0050, Kalax.0068s0031, Kalax.0065s0089, Kalax.0314s0042, Kalax.1454s0004, Kalax.0327s0013, Kalax.0922s0007, Kalax.0128s0038, Kalax.0094s0016, Kalax.1035s0003, Kalax.0255s0040, Kalax.0075s0054, Kalax.0928s0020, Kalax.0335s0028, Kalax.0014s0166, Kalax.0039s0047, Kalax.0021s0053, Kalax.0044s0101, Kalax.0032s0136, Kalax.0146s0030, Kalax.0241s0019, Kalax.0160s0041,
Kalax.0038s0033, Kalax.0020s0209, Kalax.0021s0115, Kalax.0693s0023, Kalax.0127s0013, Kalax.0204s0048, Kalax.0022s0069, Kalax.0146s0025, Kalax.0253s0049, Kalax.0016s0225, Kalax.0388s0031, Kalax.0016s0180, Kalax.0543s0022, Kalax.0435s0043, Kalax.0428s0022, Kalax.0201s0044, Kalax.0646s0008, Kalax.0166s0036, Kalax.0036s0103, Kalax.0602s0014, Kalax.0006s0232, Kalax.0978s0005, Kalax.1141s0004, Kalax.0397s0013, Kalax.0032s0014,
Kalax.0001s0104, Kalax.0382s0034, Kalax.0638s0009, Kalax.0089s0017, Kalax.0222s0025, Kalax.0196s0051, Kalax.0353s0031, Kalax.0887s0018, Kalax.0034s0077, Kalax.0006s0042, Kalax.0209s0023, Kalax.0119s0049, Kalax.0182s0042, Kalax.0026s0197, Kalax.0377s0012, Kalax.0088s0066, Kalax.0004s0189, Kalax.0878s0002, Kalax.0984s0005, Kalax.0216s0020, Kalax.0300s0007, Kalax.0012s0044, Kalax.0143s0020, Kalax.0164s0016, Kalax.0788s0007,
Kalax.0015s0130, Kalax.0124s0040, Kalax.0902s0004, Kalax.0341s0013, Kalax.1028s0004, Kalax.0928s0009, Kalax.0020s0088, Kalax.0244s0014, Kalax.0779s0012, Kalax.0993s0006, Kalax.0015s0170, Kalax.0279s0063, Kalax.0182s0018, Kalax.0056s0100, Kalax.0022s0152, Kalax.0905s0005, Kalax.0441s0005, Kalax.0322s0035, Kalax.0027s0036, Kalax.0600s0024, Kalax.0097s0020, Kalax.0226s0012, Kalax.0254s0045, Kalax.0480s0007, Kalax.0065s0048,
Kalax.0028s0193, Kalax.0451s0056, Kalax.0580s0025, Kalax.0010s0065, Kalax.0076s0013, Kalax.0014s0186, Kalax.0162s0079, Kalax.0077s0074, Kalax.0926s0002, Kalax.0232s0040, Kalax.0585s0005, Kalax.0298s0063, Kalax.0029s0057, Kalax.0162s0052, Kalax.0061s0031, Kalax.0647s0010, Kalax.0171s0010, Kalax.0393s0047, Kalax.0463s0024, Kalax.0140s0053, Kalax.0061s0112, Kalax.0093s0056, Kalax.0918s0002, Kalax.0541s0037, Kalax.0196s0046,
Kalax.0205s0003, Kalax.0727s0009, Kalax.0820s0002, Kalax.0700s0007, Kalax.0234s0029, Kalax.0119s0054, Kalax.0239s0025, Kalax.0026s0031, Kalax.0043s0004, Kalax.0065s0039, Kalax.0022s0199, Kalax.0021s0031, Kalax.0249s0022, Kalax.0080s0025, Kalax.0146s0055, Kalax.1083s0009, Kalax.0402s0022, Kalax.0757s0008, Kalax.0351s0037, Kalax.0015s0105, Kalax.0310s0044, Kalax.0565s0010, Kalax.0310s0071, Kalax.0017s0110, Kalax.0872s0006,
Kalax.0343s0028, Kalax.0131s0081, Kalax.0177s0069, Kalax.0367s0009, Kalax.0130s0081, Kalax.0107s0025, Kalax.0182s0031, Kalax.0541s0014, Kalax.0024s0063, Kalax.0649s0017, Kalax.0013s0220, Kalax.0001s0060, Kalax.0485s0040, Kalax.0125s0038, Kalax.0070s0023, Kalax.0298s0023, Kalax.0195s0024, Kalax.0300s0010, Kalax.0287s0014, Kalax.0369s0015, Kalax.0428s0004, Kalax.0203s0034, Kalax.0001s0051, Kalax.0043s0005, Kalax.0369s0028,
Kalax.0513s0023, Kalax.0206s0004, Kalax.0274s0040, Kalax.0021s0114, Kalax.0345s0008, Kalax.0395s0025, Kalax.0586s0011, Kalax.0638s0018, Kalax.0793s0030, Kalax.0102s0046, Kalax.1235s0006, Kalax.0579s0022, Kalax.1514s0002, Kalax.0066s0078, Kalax.0020s0052, Kalax.0198s0008, Kalax.0122s0062, Kalax.0851s0011, Kalax.0262s0024, Kalax.0011s0163, Kalax.0408s0045, Kalax.0118s0051, Kalax.0004s0208, Kalax.0294s0012, Kalax.0043s0013,
Kalax.0575s0018, Kalax.0365s0029, Kalax.0216s0004, Kalax.0004s0102, Kalax.0814s0007, Kalax.0012s0190, Kalax.0579s0021, Kalax.1080s0013, Kalax.1359s0005, Kalax.0128s0032, Kalax.0009s0128, Kalax.0450s0004, Kalax.0568s0037, Kalax.0606s0003, Kalax.0028s0113, Kalax.0978s0006, Kalax.0052s0024, Kalax.1183s0009, Kalax.0451s0038, Kalax.0001s0094, Kalax.0477s0025, Kalax.0142s0028, Kalax.0036s0162, Kalax.0080s0052, Kalax.0341s0014,
Kalax.0314s0006, Kalax.0505s0017, Kalax.0077s0057, Kalax.1152s0003, Kalax.0164s0063, Kalax.0616s0008, Kalax.0255s0010, Kalax.0001s0055, Kalax.1744s0001, Kalax.0030s0024, Kalax.0987s0007, Kalax.0015s0165, Kalax.0010s0138, Kalax.0428s0027, Kalax.0037s0115, Kalax.0720s0005, Kalax.0250s0008, Kalax.0355s0015, Kalax.0201s0035, Kalax.0054s0059, Kalax.0497s0027, Kalax.0005s0260, Kalax.0154s0049, Kalax.0034s0184, Kalax.0050s0039

Regulon: Kalax.0365s0016 targets
